# Carbapenem biosynthesis - Bartonella apihabitans
KEGG pathway bapa00332
Organism: Bartonella apihabitans (Prokaryotes > Bacteria > Alphaproteobacteria > Bartonella)
The steps and any description are KEGG's general ones. This genome's genes are matched to them by orthology.
Class: Metabolism > Biosynthesis of other secondary metabolites

Carbapenems are broad-spectrum beta-lactam antibiotics, which are often considered as the antibiotics of last resort. A naturally occurring carbapenem, thienamycin, was first discovered in Streptomyces cattleya. This diagram shows how a simple carbapenem, carbapenem-3-carboxylate, is synthesized from malonyl-CoA and pyrroline-5-carboxylate. For structurally complex carbapenems, such as thienamycin, olivanic acid, epi-thienamycin and carbapenems of the OA-6129 group, uncertainty remains about the mechanism and timing for the inversion of the C-5 carbapenam bridgehead, the desaturation of the C-2/C-3 bond and the attachment of the C-2 and C-6 side chains.

Reactions:
L-Glutamate => L-Glutamyl 5-phosphate. ATP + L-Glutamate <=> ADP + L-Glutamyl 5-phosphate (R00239, EC 2.7.2.11). Catalysed by glutamate 5-kinase: BBC0178_005640.
L-Glutamyl 5-phosphate => L-Glutamate 5-semialdehyde. L-Glutamate 5-semialdehyde + Orthophosphate + NADP+ <=> L-Glutamyl 5-phosphate + NADPH + H+ (R03313, EC 1.2.1.41). Catalysed by glutamate-5-semialdehyde dehydrogenase: BBC0178_005650.
